Organism: Acer truncatum
Source: MapMan bin assignment (PLAZA 5.0)

Genes assigned to this bin (1):
- Atru.chr9.1011

MapMan bin: RNA biosynthesis > RNA polymerase II-dependent transcription > transcription elongation > ELONGATOR transcription elongation complex > component ELP3
Identifier: 15.3.5.2.3
Parent bin: RNA biosynthesis > RNA polymerase II-dependent transcription > transcription elongation > ELONGATOR transcription elongation complex
